miR-187 (seed CGUGUCU)
Bos taurus, TargetScanHuman 8.0

Members: bta-miR-187 UCGUGUCUUGUGUUGCAGCCGG

Method: default predictions from seed matches in 3' UTRs; a lower score predicts stronger repression; sites lie in this species' sequence aligned to the human 3' UTR, and genes are matched by the human symbol

Cumulative weighted context++ score -0.4 or lower (6):
BARX2 CRMP1 LRFN1 MBNL1 MED20 NEUROG2

Score from -0.4 to -0.2 (6):
- FMO2 (flavin containing dimethylaniline monoxygenase 2)
- HIPK3 (homeodomain interacting protein kinase 3)
- KCNK10 (potassium two pore domain channel subfamily K member 10)
- BCL6 (BCL6 transcription repressor)
- NIPBL (NIPBL cohesin loading factor)
- SORCS1 (sortilin related VPS10 domain containing receptor 1)

Score weaker than -0.2, or not scored (9):
- ACHE (acetylcholinesterase)
- AGO1 (argonaute RISC component 1)
- ARHGEF17 (Rho guanine nucleotide exchange factor 17)
- DYRK2 (dual specificity tyrosine phosphorylation regulated kinase 2)
- FRMPD3 (FERM and PDZ domain containing 3)
- NUDCD3 (NudC domain containing 3)
- QTMAN (queuosine-tRNA mannosyltransferase)
- RIMKLB (ribosomal modification protein rimK like family member B)
- SPRY1 (sprouty RTK signaling antagonist 1)
